Cysteine Metabolism in Thiomicrospira cyclica ALM1
Subsystem of EMBL GEMs Thiomicrospira cyclica ALM1, a genome-scale metabolic model of Thiomicrospira cyclica ALM1. It holds 11 reactions and 11 genes.
The model file names no subsystems; reactions are grouped by the subsystem or pathway that their identifiers have in BiGG, VMH, KEGG or MetaCyc, so a group may be only a fragment of its pathway.

reaction | equation | compartment | EC | gene rule | PMID
Alanyl aminopeptidase (cys-gly) | Cys-Gly + H2O -> L-Cysteine + Glycine | cytosol | 3.4.13.18 | WP_013834912.1 or WP_013835968.1 | -
Cysteine Desulfhydrase | L-Cysteine + H2O -> Hydrogen sulfide + Ammonium + Pyruvate | cytosol | 4.4.1.8 | WP_013835182.1 | -
Cysteine synthase | O-Acetyl-L-serine + Hydrogen sulfide -> Acetate + L-Cysteine + H+ | cytosol | 2.5.1.65 | WP_013835299.1 | -
Sulfate adenyltransferase | ATP + GTP + H2O + Sulfate -> Adenosine 5'-phosphosulfate + GDP + Phosphate + Diphosphate | cytosol | 2.7.7.4 | WP_013834672.1 | -
Adenylyl-sulfate kinase | Adenosine 5'-phosphosulfate + ATP -> ADP + H+ + 3'-Phosphoadenylyl sulfate | cytosol | 2.7.1.25 | - | -
Phosphoadenylyl-sulfate reductase (thioredoxin) | 3'-Phosphoadenylyl sulfate + Reduced thioredoxin -> 2 H+ + Adenosine 3',5'-bisphosphate + Sulfite + Oxidized thioredoxin | cytosol | 1.8.4.8 | WP_013835053.1 or WP_013836110.1 | -
3',5'-bisphosphate nucleotidase | H2O + Adenosine 3',5'-bisphosphate -> AMP + Phosphate | cytosol | 3.1.3.7 | WP_013834986.1 | -
Phosphoadenylyl-sulfate reductase (glutaredoxin) | Glutaredoxin (reduced) + 3'-Phosphoadenylyl sulfate -> Glutaredoxin (oxidized) + 2 H+ + Adenosine 3',5'-bisphosphate + Sulfite | cytosol | 1.8.4.8 | WP_013834770.1 or WP_013834816.1 | -
Serine O-acetyltransferase | Acetyl-CoA + L-Serine <-> O-Acetyl-L-serine + Coenzyme A | cytosol | 2.3.1.30 | WP_013834790.1 | -
O-acetyl-L-serine sulfhydrylase | O-Acetyl-L-serine + Thiosulfate -> Acetate + S-Sulfo-L-cysteine | cytosol | 2.5.1.47 | WP_013835299.1 | -
S-sulfo-L-cysteine sulfite lyase | 2 Reduced glutathione + S-Sulfo-L-cysteine -> L-Cysteine + Oxidized glutathione + H+ + Sulfite | cytosol | - | - | -

Genes: WP_013834912.1, WP_013835968.1, WP_013834986.1, WP_013835182.1, WP_013835299.1, WP_013835053.1, WP_013836110.1, WP_013834770.1, WP_013834816.1, WP_013834672.1, WP_013834790.1